MapMan bin: External stimuli response > light > UV-B light
Species: Cucumis sativus L.
Database: MapMan bin assignment (PLAZA 5.0)
Identifier: 26.1.3
Parent bin: External stimuli response > light
Child terms with annotated genes: External stimuli response > light > UV-B light > photoreceptor (UVR8) (1); External stimuli response > light > UV-B light > transcriptional regulator (HY5) (2); External stimuli response > light > UV-B light > regulatory protein (RUP) (1)

External stimuli response > light > UV-B light > photoreceptor (UVR8) (1):
- CsaV3_4G030770

External stimuli response > light > UV-B light > transcriptional regulator (HY5) (2):
- CsaV3_2G031960
- CsaV3_3G046530

External stimuli response > light > UV-B light > regulatory protein (RUP) (1):
CsaV3_3G050020
